Organism: Mucilaginibacter gossypiicola. Proteins placed by automatic annotation (unreviewed entries).

Member: anhydro-N-acetylmuramic acid kinase (EC 2.7.1.170). Genes: anmK (SAMN05192574_11555, A0A1H8TCX4)
  1,6-anhydro-N-acetyl-beta-muramate + ATP + H2O = N-acetyl-D-muramate 6-phosphate + ADP + H(+) [RHEA:24952]

Pathway: 1,6-anhydro-N-acetylmuramate degradation (amino-sugar metabolism) in Mucilaginibacter gossypiicola.
